NAD(+) biosynthesis in Desulfuribacillus stibiiarsenatis

Class: Cofactor biosynthesis. Proteins placed by automatic annotation (unreviewed entries).

Sub-pathway: iminoaspartate from L-aspartate (oxidase route)
Step 1 of 1: L-aspartate oxidase (EC 1.4.3.16). Genes: BHU72_11200 (A0A1E5L2H5)
  L-aspartate + O2 = iminosuccinate + H2O2 [RHEA:25876]

Sub-pathway: quinolinate from iminoaspartate
Step 1 of 1: quinolinate synthase (EC 2.5.1.72). Genes: nadA (BHU72_11195, A0A1E5L2R5)
  iminosuccinate + dihydroxyacetone phosphate = quinolinate + phosphate + 2 H2O + H(+) [RHEA:25888]

Sub-pathway: nicotinate D-ribonucleotide from quinolinate
Step 1 of 1: nicotinate-nucleotide diphosphorylase (carboxylating) (EC 2.4.2.19). Genes: BHU72_11205 (A0A1E5L2S9)
  nicotinate beta-D-ribonucleotide + CO2 + diphosphate = quinolinate + 5-phospho-alpha-D-ribose 1-diphosphate + 2 H(+) [RHEA:12733]

Sub-pathway: deamido-NAD(+) from nicotinate D-ribonucleotide
Step 1 of 1: nicotinate-nucleotide adenylyltransferase (EC 2.7.7.18). Genes: nadD (BHU72_09160, A0A1E5L3G1)
  nicotinate beta-D-ribonucleotide + ATP + H(+) = deamido-NAD(+) + diphosphate [RHEA:22860]

Sub-pathway: NAD(+) from deamido-NAD(+) (ammonia route)
Step 1 of 1: NAD(+) synthase (EC 6.3.1.5). Genes: nadE (BHU72_09250, A0A1E5L2M9)
  deamido-NAD(+) + NH4(+) + ATP = AMP + diphosphate + NAD(+) + H(+) [RHEA:21188]
